Pathway: Valine, leucine and isoleucine degradation - Lathyrus oleraceus (garden pea)
KEGG pathway psat00280
Organism: Lathyrus oleraceus (garden pea) (Eukaryotes > Plants > Eudicots > Pea family)
Projected from a reference pathway through KEGG orthologs, so not all of it need apply to this organism.
Class: Metabolism > Amino acid metabolism

Leucine degradation, leucine => acetoacetate + acetyl-CoA (module M00036, complete in this genome):
1. L-Leucine <=> 4-Methyl-2-oxopentanoate. L-Leucine + 2-Oxoglutarate <=> 4-Methyl-2-oxopentanoate + L-Glutamate (R01090, EC 2.6.1.42). Catalysed by branched-chain amino acid aminotransferase: 127087963, 127120511, 127106769.
2. 4-Methyl-2-oxopentanoate + Enzyme N6-(lipoyl)lysine => [Dihydrolipoyllysine-residue (2-methylpropanoyl)transferase] S-(3-methylbutanoyl)dihydrolipoyllysine. 4-Methyl-2-oxopentanoate + Thiamin diphosphate <=> 3-Methyl-1-hydroxybutyl-ThPP + CO2 (R07601, EC 1.2.4.4). Catalysed by 2-oxoisovalerate dehydrogenase E1 component subunit alpha: 127079314, 127082724; 2-oxoisovalerate dehydrogenase E1 component subunit beta: 127101008. Then: 3-Methyl-1-hydroxybutyl-ThPP + Enzyme N6-(lipoyl)lysine <=> [Dihydrolipoyllysine-residue (2-methylpropanoyl)transferase] S-(3-methylbutanoyl)dihydrolipoyllysine + Thiamin diphosphate (R07602, EC 1.2.4.4). Catalysed by 2-oxoisovalerate dehydrogenase E1 component subunit alpha: 127079314, 127082724; 2-oxoisovalerate dehydrogenase E1 component subunit beta: 127101008.
3. [Dihydrolipoyllysine-residue (2-methylpropanoyl)transferase] S-(3-methylbutanoyl)dihydrolipoyllysine => 3-Methylbutanoyl-CoA + Enzyme N6-(dihydrolipoyl)lysine. 3-Methylbutanoyl-CoA + Enzyme N6-(dihydrolipoyl)lysine <=> CoA + [Dihydrolipoyllysine-residue (2-methylpropanoyl)transferase] S-(3-methylbutanoyl)dihydrolipoyllysine (R04097, EC 2.3.1.168). Catalysed by 2-oxoisovalerate dehydrogenase E2 component (dihydrolipoyl transacylase): 127073281.
4. Enzyme N6-(dihydrolipoyl)lysine => Enzyme N6-(lipoyl)lysine. Enzyme N6-(dihydrolipoyl)lysine + NAD+ <=> Enzyme N6-(lipoyl)lysine + NADH + H+ (R07618, EC 1.8.1.4). Catalysed by dihydrolipoyl dehydrogenase: 127138802, 127073212, 127073884.
5. From the product of step 3: 3-Methylbutanoyl-CoA => 3-Methylcrotonyl-CoA. 3-Methylbutanoyl-CoA + FAD <=> 3-Methylcrotonyl-CoA + FADH2 (R04095, EC 1.3.8.4, 1.3.8.7). Catalysed by acyl-CoA dehydrogenase: 127073387; isovaleryl-CoA dehydrogenase: 127107468.
6. 3-Methylcrotonyl-CoA => 3-Methylglutaconyl-CoA. ATP + 3-Methylcrotonyl-CoA + HCO3- <=> ADP + Orthophosphate + 3-Methylglutaconyl-CoA (R04138, EC 6.4.1.4). Catalysed by 3-methylcrotonyl-CoA carboxylase alpha subunit: 127098670; 3-methylcrotonyl-CoA carboxylase beta subunit: 127101195.
7. 3-Methylglutaconyl-CoA <=> (S)-3-Hydroxy-3-methylglutaryl-CoA. (S)-3-Hydroxy-3-methylglutaryl-CoA <=> 3-Methylglutaconyl-CoA + H2O (R02085, EC 4.2.1.18). Catalysed by methylglutaconyl-CoA hydratase: 127074219.
8. (S)-3-Hydroxy-3-methylglutaryl-CoA => Acetoacetate. (S)-3-Hydroxy-3-methylglutaryl-CoA <=> Acetyl-CoA + Acetoacetate (R01360, EC 4.1.3.4). Catalysed by hydroxymethylglutaryl-CoA lyase: 127117863, 127126453, 127085202.

Further reactions:
3-Methyl-2-oxobutanoic acid + Thiamin diphosphate => 2-Methyl-1-hydroxypropyl-ThPP. 3-Methyl-2-oxobutanoic acid + Thiamin diphosphate <=> 2-Methyl-1-hydroxypropyl-ThPP + CO2 (R07599, EC 1.2.4.4). Catalysed by 2-oxoisovalerate dehydrogenase E1 component subunit alpha: 127079314, 127082724; 2-oxoisovalerate dehydrogenase E1 component subunit beta: 127101008.
2-Methyl-1-hydroxypropyl-ThPP + Enzyme N6-(lipoyl)lysine <=> [Dihydrolipoyllysine-residue (2-methylpropanoyl)transferase] S-(2-methylpropanoyl)dihydrolipoyllysine + Thiamin diphosphate (R07600, EC 1.2.4.4). Catalysed by 2-oxoisovalerate dehydrogenase E1 component subunit alpha: 127079314, 127082724; 2-oxoisovalerate dehydrogenase E1 component subunit beta: 127101008.
(S)-3-Methyl-2-oxopentanoic acid + Thiamin diphosphate => 2-Methyl-1-hydroxybutyl-ThPP. (S)-3-Methyl-2-oxopentanoic acid + Thiamin diphosphate <=> 2-Methyl-1-hydroxybutyl-ThPP + CO2 (R07603, EC 1.2.4.4). Catalysed by 2-oxoisovalerate dehydrogenase E1 component subunit alpha: 127079314, 127082724; 2-oxoisovalerate dehydrogenase E1 component subunit beta: 127101008.
Enzyme N6-(lipoyl)lysine + 2-Methyl-1-hydroxybutyl-ThPP => [Dihydrolipoyllysine-residue (2-methylpropanoyl)transferase] S-(2-methylbutanoyl)dihydrolipoyllysine + Thiamin diphosphate. 2-Methyl-1-hydroxybutyl-ThPP + Enzyme N6-(lipoyl)lysine <=> [Dihydrolipoyllysine-residue (2-methylpropanoyl)transferase] S-(2-methylbutanoyl)dihydrolipoyllysine + Thiamin diphosphate (R07604, EC 1.2.4.4). Catalysed by 2-oxoisovalerate dehydrogenase E1 component subunit alpha: 127079314, 127082724; 2-oxoisovalerate dehydrogenase E1 component subunit beta: 127101008.
[Dihydrolipoyllysine-residue (2-methylpropanoyl)transferase] S-(2-methylbutanoyl)dihydrolipoyllysine => (S)-2-Methylbutanoyl-CoA + Enzyme N6-(dihydrolipoyl)lysine. (S)-2-Methylbutanoyl-CoA + Enzyme N6-(dihydrolipoyl)lysine <=> CoA + [Dihydrolipoyllysine-residue (2-methylpropanoyl)transferase] S-(2-methylbutanoyl)dihydrolipoyllysine (R03174, EC 2.3.1.168). Catalysed by 2-oxoisovalerate dehydrogenase E2 component (dihydrolipoyl transacylase): 127073281.
(S)-2-Methylbutanoyl-CoA => 2-Methylbut-2-enoyl-CoA. (S)-2-Methylbutanoyl-CoA + Acceptor <=> 2-Methylbut-2-enoyl-CoA + Reduced acceptor (R03172, EC 1.3.8.7). Catalysed by acyl-CoA dehydrogenase: 127073387.
2-Methylbut-2-enoyl-CoA => (2S,3S)-3-Hydroxy-2-methylbutanoyl-CoA. (2S,3S)-3-Hydroxy-2-methylbutanoyl-CoA <=> 2-Methylbut-2-enoyl-CoA + H2O (R04204, EC 4.2.1.17). Catalysed by enoyl-CoA hydratase: 127073179.
2-Methylacetoacetyl-CoA => Propanoyl-CoA + Acetyl-CoA. Propanoyl-CoA + Acetyl-CoA <=> CoA + 2-Methylacetoacetyl-CoA (R00927, EC 2.3.1.16). Catalysed by acetyl-CoA acyltransferase 1: 127092337, 127101654.
Acetyl-CoA <=> Acetoacetyl-CoA. 2 Acetyl-CoA <=> CoA + Acetoacetyl-CoA (R00238, EC 2.3.1.16, 2.3.1.9). Catalysed by acetyl-CoA C-acetyltransferase: 127117482, 127138281; acetyl-CoA acyltransferase 1: 127092337, 127101654.
Acetyl-CoA + Acetoacetyl-CoA => (S)-3-Hydroxy-3-methylglutaryl-CoA. (S)-3-Hydroxy-3-methylglutaryl-CoA + CoA <=> Acetyl-CoA + H2O + Acetoacetyl-CoA (R01978, EC 2.3.3.10). Catalysed by hydroxymethylglutaryl-CoA synthase: 127120699.
[Dihydrolipoyllysine-residue (2-methylpropanoyl)transferase] S-(2-methylpropanoyl)dihydrolipoyllysine => 2-Methylpropanoyl-CoA + Enzyme N6-(dihydrolipoyl)lysine. 2-Methylpropanoyl-CoA + Enzyme N6-(dihydrolipoyl)lysine <=> CoA + [Dihydrolipoyllysine-residue (2-methylpropanoyl)transferase] S-(2-methylpropanoyl)dihydrolipoyllysine (R02662, EC 2.3.1.168). Catalysed by 2-oxoisovalerate dehydrogenase E2 component (dihydrolipoyl transacylase): 127073281.
2-Methylpropanoyl-CoA => 2-Methylprop-2-enoyl-CoA. 2-Methylpropanoyl-CoA + Acceptor <=> 2-Methylprop-2-enoyl-CoA + Reduced acceptor (R02661, EC 1.3.8.7). Catalysed by acyl-CoA dehydrogenase: 127073387.
2-Methylprop-2-enoyl-CoA => (S)-3-Hydroxyisobutyryl-CoA. 2-Methylprop-2-enoyl-CoA + H2O <=> (S)-3-Hydroxyisobutyryl-CoA (R04224, EC 4.2.1.17). Catalysed by enoyl-CoA hydratase: 127073179.
(S)-3-Hydroxyisobutyryl-CoA => (S)-3-Hydroxyisobutyrate. (S)-3-Hydroxyisobutyryl-CoA + H2O <=> CoA + (S)-3-Hydroxyisobutyrate (R05064, EC 3.1.2.4). Catalysed by 3-hydroxyisobutyryl-CoA hydrolase: 127093245, 127076589, 127076769, 127105820, 127085079.
(S)-3-Hydroxyisobutyrate <=> (S)-Methylmalonate semialdehyde. (S)-3-Hydroxyisobutyrate + NAD+ <=> (S)-Methylmalonate semialdehyde + NADH + H+ (R05066, EC 1.1.1.31). Catalysed by 3-hydroxyisobutyrate dehydrogenase: 127101019, 127103744; 3-hydroxyisobutyrate/3-hydroxypropionate dehydrogenase: 127075300.
(S)-Methylmalonate semialdehyde => Methylmalonate. (S)-Methylmalonate semialdehyde + NAD+ + H2O <=> Methylmalonate + NADH + H+ (R03869, EC 1.2.1.3). Catalysed by aldehyde dehydrogenase (NAD+): 127087220, 127113365, 127087516, 127118315, 127073904, 127092318, 127074638, 127093277, 127075101, 127075102, 127122061, 127080002, 127082829, 127102697, 127105093, 127130575, 127106799, 127107376, 127136968, 127108262; aldehyde dehydrogenase family 7 member A1: 127135842.
Methylmalonate => (R)-Methylmalonyl-CoA. Methylmalonate + CoA + ATP <=> (R)-Methylmalonyl-CoA + AMP + Diphosphate (R03383, EC 6.2.1.-). Catalysed by malonyl-CoA/methylmalonyl-CoA synthetase: 127107645, 127107646.
3-Methylcrotonyl-CoA <=> 3-Hydroxyisovaleryl-CoA. 3-Hydroxyisovaleryl-CoA <=> 3-Methylcrotonyl-CoA + H2O (R04137, EC 4.2.1.17). Catalysed by enoyl-CoA hydratase: 127073179.
L-Valine <=> 3-Methyl-2-oxobutanoic acid. L-Valine + 2-Oxoglutarate <=> 3-Methyl-2-oxobutanoic acid + L-Glutamate (R01214, EC 2.6.1.42). Catalysed by branched-chain amino acid aminotransferase: 127087963, 127120511, 127106769.
(R)-3-Amino-2-methylpropanoate <=> 2-Methyl-3-oxopropanoate. (R)-3-Amino-2-methylpropanoate + Pyruvate <=> 2-Methyl-3-oxopropanoate + L-Alanine (R02050, EC 2.6.1.40). Catalysed by alanine-glyoxylate transaminase / (R)-3-amino-2-methylpropionate-pyruvate transaminase: 127127353, 127084448, 127107299.
2-Methyl-3-oxopropanoate => Propanoyl-CoA. 2-Methyl-3-oxopropanoate + CoA + NAD+ <=> Propanoyl-CoA + CO2 + NADH + H+ (R00922, EC 1.2.1.27). Catalysed by malonate-semialdehyde dehydrogenase (acetylating) / methylmalonate-semialdehyde dehydrogenase: 127083986, 127105427.
L-Isoleucine <=> (S)-3-Methyl-2-oxopentanoic acid. L-Isoleucine + 2-Oxoglutarate <=> (S)-3-Methyl-2-oxopentanoic acid + L-Glutamate (R02199, EC 2.6.1.42). Catalysed by branched-chain amino acid aminotransferase: 127087963, 127120511, 127106769.

Modules complete in this genome:
Leucine degradation, leucine => acetoacetate + acetyl-CoA (M00036)
